Organism: Desulfosoma caldarium. Proteins placed by automatic annotation (unreviewed entries).

Sub-pathway: sirohydrochlorin from precorrin-2
Step 1 of 1: precorrin-2 dehydrogenase (EC 1.3.1.76). Genes: EDC27_2471 (A0A3N1UVJ8)
  precorrin-2 + NAD(+) = sirohydrochlorin + NADH + 2 H(+) [RHEA:15613]

Not placed at a step:
Other members. Genes: EDC27_1610 (A0A3N1UR33)

Pathway: siroheme biosynthesis (porphyrin-containing compound metabolism) in Desulfosoma caldarium.
